Organism: Cucumis sativus L.
Source: MapMan bin assignment (PLAZA 5.0)

Genes assigned to this bin (1):
- CsaV3_2G025530

MapMan bin: Nucleotide metabolism > purines > extracellular ATP > ATP exporter (ANT1)
Identifier: 6.1.6.1
Parent bin: Nucleotide metabolism > purines > extracellular ATP
